Pathway: Pentose and glucuronate interconversions - Azospira oryzae
KEGG pathway dsu00040
Organism: Azospira oryzae (Prokaryotes > Bacteria > Betaproteobacteria > Azospira)
The steps and any description are KEGG's general ones. This genome's genes are matched to them by orthology.
Class: Metabolism > Carbohydrate metabolism

## Reactions
* UDP-glucose <=> UDP-glucuronate. UDP-glucose + H2O + 2 NAD+ <=> UDP-glucuronate + 2 NADH + 2 H+ (R00286, EC 1.1.1.22). Catalysed by UDPglucose 6-dehydrogenase: Dsui_1947.
* D-Glucose 1-phosphate => UDP-glucose. UTP + D-Glucose 1-phosphate <=> Diphosphate + UDP-glucose (R00289, EC 2.7.7.9). Catalysed by UTP--glucose-1-phosphate uridylyltransferase: Dsui_2700.
* D-Ribulose 5-phosphate <=> D-Xylulose 5-phosphate (R01529, EC 5.1.3.1). Catalysed by ribulose-phosphate 3-epimerase: Dsui_0221.
* D-Ribulose 1-phosphate <=> Glycerone phosphate + Glycolaldehyde (R12696, EC 4.1.2.17). Catalysed by L-fuculose-phosphate aldolase: Dsui_3380.
